EMBL GEMs Sulfurimonas hongkongensis AST 10, a genome-scale metabolic model of Sulfurimonas hongkongensis AST 10: subsystems with one or two reactions
The model file names no subsystems; reactions are grouped by the subsystem or pathway that their identifiers have in BiGG, VMH, KEGG or MetaCyc, so a group may be only a fragment of its pathway.

- N-Acetyl-D-glucosamine 6-phosphate <-> N-Acetyl-D-glucosamine 1-phosphate in the cytosol. Phosphoacetylglucosamine mutase (EC 5.4.2.3), no gene assigned.
Subsystem: Aminosugars metabolism

- 5-amino-1-(5-phospho-D-ribosyl)imidazole + 2 H+ -> 4-Amino-5-hydroxymethyl-2-methylpyrimidine + Glycolaldehyde + Phosphate in the cytosol. 4 amino 5 hydroxymethyl 2 methylpyrimidine synthetase, encoded by WP_021288420.1.
Subsystem: Thiamine metabolism

- 5-amino-1-(5-phospho-D-ribosyl)imidazole + CO2 <-> 5-amino-1-(5-phospho-D-ribosyl)imidazole-4-carboxylate + H+ in the cytosol. Phosphoribosylaminoimidazole carboxylase (EC 4.1.1.21), encoded by WP_021287789.1.
Subsystem: IMP Biosynthesis

- D-Glyceraldehyde + H+ + Nicotinamide adenine dinucleotide phosphate - reduced -> Glycerol + Nicotinamide adenine dinucleotide phosphate in the cytosol. Alcohol dehydrogenase  glycerol  NADP (EC 1.1.1.72), encoded by WP_021288086.1.
- D-Glyceraldehyde + H2O + Nicotinamide adenine dinucleotide -> (R)-Glycerate + 2 H+ + Nicotinamide adenine dinucleotide - reduced in the cytosol. D-Glyceraldehyde dehydrogenase (EC 1.2.1.3), encoded by WP_031347795.1.
Subsystem: Glycerolipid metabolism

- H2O + Nicotinamide adenine dinucleotide + Indole 3 acetaldehyde -> 2 H+ + Nicotinamide adenine dinucleotide - reduced + Indole 3 acetate in the cytosol. Aldehyde dehydrogenase (indole-3-acetaldehyde, NAD) (EC 1.2.1.3), no gene assigned.
Subsystem: Tryptophan metabolism

- Chorismate + Ammonium -> Anthranilate + H+ + H2O + Pyruvate in the cytosol. Anthranilate synthase 2 (EC 4.1.3.27), encoded by WP_021288034.1 and WP_031347881.1.
Subsystem: Phenylalanine, tyrosine and tryptophan biosynthesis

- 2 H+ [cytosol] + 2 Ferricytochrome c-553 [cytosol] + Menaquinol 6 [cytosol] -> 4 H+ [extracellular space] + Menaquinone 6 [cytosol] + 2 Ferrocytochrome c-553 [cytosol]. BC10 new, encoded by WP_021287480.1 and WP_021287481.1 and WP_021287482.1 and WP_021288276.1.
- 2 H+ [cytosol] + H2 [extracellular space] + Menaquinone 6 [cytosol] -> 2 H+ [extracellular space] + Menaquinol 6 [cytosol]. HYDA1, encoded by WP_021286542.1 and WP_021286544.1 and WP_021286545.1 and WP_081666429.1.
Subsystem: Respiratory chain

- H2O + Nicotinamide adenine dinucleotide + Benzaldehyde -> 2 H+ + Nicotinamide adenine dinucleotide - reduced + Benzoate in the cytosol. Benzaldehyde dehydrogenase (EC 1.2.1.29), encoded by WP_021287507.1.
- H2O + Nicotinamide adenine dinucleotide + 4-Hydroxybenzaldehyde -> 4-Hydroxybenzoate + 2 H+ + Nicotinamide adenine dinucleotide - reduced in the cytosol. VNDH 2 (EC 1.2.1.64), encoded by WP_021287507.1.
Subsystem: Aromatic Compound degradation

- Acetoacetyl-ACP + 23 H+ + 7 Malonyl-[acyl-carrier protein] + 16 Nicotinamide adenine dinucleotide phosphate - reduced -> 7 Acyl carrier protein + 7 CO2 + 8 H2O + 16 Nicotinamide adenine dinucleotide phosphate + Octadecanoyl-ACP (n-C18:0ACP) in the cytosol. C180SN, encoded by WP_021286993.1 and WP_021286995.1 and WP_021287171.1 and WP_021288540.1.
- 2 H+ + Malonyl-[acyl-carrier protein] + Nicotinamide adenine dinucleotide phosphate - reduced + Palmitoyl-ACP (n-C16:0ACP) -> (R)-3-Hydroxyoctadecanoyl-[acyl-carrier protein] + Acyl carrier protein + CO2 + Nicotinamide adenine dinucleotide phosphate in the cytosol. KAS HP2, encoded by WP_021286993.1 and WP_021286995.1 and WP_021287171.1 and WP_021288540.1.
Subsystem: Fatty acid synthesis

- 2 H+ + Hydrogen peroxide + 2 Ferrocytochrome c-553 -> 2 H2O + 2 Ferricytochrome c-553 in the cytosol. CCP (EC 1.11.1.5), encoded by WP_021286341.1.
Subsystem: ROS Detoxification

- CMP + H+ + H2O -> Ammonium + UMP in the cytosol. CMP deaminase (EC 3.5.4.12), encoded by WP_021287908.1.
- ATP + Ammonium + UTP -> ADP + CTP + 2 H+ + Phosphate in the cytosol. CTP synthase  NH3 (EC 6.3.4.2), encoded by WP_021286823.1.
Subsystem: Nucleotide Metabolism

- ATP + Deoxyguanosine -> ADP + DGMP + H+ in the cytosol. Deoxyguanosine kinase (EC 2.7.1.113, 2.7.1.145, 2.7.1.74), no gene assigned.
Subsystem: Purine metabolism

- (S)-Dihydroorotate + Menaquinone 6 <-> Orotate + Menaquinol 6 in the cytosol. DHORD3 (EC 1.3.3.1), encoded by WP_021286527.1.
Subsystem: UTP/CTP de novo Synthesis

- Formate + Nicotinamide adenine dinucleotide -> CO2 + Nicotinamide adenine dinucleotide - reduced in the cytosol. Formate dehydrogenase (EC 1.2.1.2), encoded by WP_021288097.1 and WP_081666492.1.
Subsystem: Methane metabolism

- CO2 + H+ + Ferredoxin (reduced form 4:2) -> Formate + Ferredoxin (oxidized form 4:2) in the cytosol. Formate Dehydrogenase(Ferredoxin dependent), encoded by WP_021287504.1 or WP_081666492.1.
Subsystem: Wood Ljungadhl Pathway

- 2 Flavodoxin semi oxidized + Nicotinamide adenine dinucleotide phosphate - reduced -> 2 Flavodoxin reduced + H+ + Nicotinamide adenine dinucleotide phosphate in the cytosol. Flavodoxin reductase (NADPH), no gene assigned.
Subsystem: Iron uptake and metabolism

- H+ + Nicotinamide adenine dinucleotide phosphate + 2 Reduced ferredoxin <-> Nicotinamide adenine dinucleotide phosphate - reduced + 2 Oxidized ferredoxin in the cytosol. Ferredoxin---NADP+ reductase (EC 1.18.1.2), no gene assigned.
- Succinate [cytosol] + Plastoquinone [periplasm] -> Fumarate [cytosol] + Plastoquinol [periplasm]. Succinate dehydrogenase (periplasm), encoded by WP_021288401.1 and WP_021288402.1.
Subsystem: Photosynthesis

- Menaquinone 8 [cytosol] + Succinate [cytosol] + 2 H+ [periplasm] -> Fumarate [cytosol] + 2 H+ [cytosol] + Menaquinol 8 [cytosol]. Fumarate reductase / succinate dehydrogenase (irreversible) (periplasmic, membrane potential dissipating), encoded by WP_021286758.1 and WP_021288402.1 and WP_021288403.1.
- Butanoyl-CoA <-> Isobutyryl-CoA in the cytosol. Isobutyryl-CoA mutase (EC 5.4.99.13), no gene assigned.
Subsystem: Central Metabolism

- Alpha-D-Galactose 1-phosphate + H+ + UTP <-> Diphosphate + UDPgalactose in the cytosol. Galactose 1 phosphate uridylyltransferase (EC 2.7.7.64), encoded by WP_021288292.1.
Subsystem: Galactose metabolism

- ATP + (R)-Glycerate -> 3-Phospho-D-glycerate + ADP + H+ in the cytosol. Glycerate kinase (EC 2.7.1.31), no gene assigned.
Subsystem: Glyoxylate Metabolism

- Glycolate + O2 -> Glyoxylate + Hydrogen peroxide in the cytosol. Glycolate oxidase (EC 1.1.3.15), encoded by WP_021287527.1.
Subsystem: Glyoxylate and dicarboxylate metabolism

- CO2 + H2O <-> H+ + Bicarbonate in the cytosol. HCO3 equilibration reaction (EC 4.2.1.1), encoded by WP_021288135.1 (can also be spontaneous).
Subsystem: Butanoate metabolism

- GTP + H+ + D-Mannose 1-phosphate -> GDP-D-mannose + Diphosphate in the cytosol. Mannose 1 phosphate guanylyltransferase (EC 2.7.7.13), encoded by WP_021288295.1.
Subsystem: Fructose and mannose metabolism

- 2-Methylcitrate <-> Methylisocitrate in the cytosol. Methyl cis aconitase, no gene assigned.
Subsystem: Carbohydrates and related molecules

- 2-C-methyl-D-erythritol 2,4-cyclodiphosphate + H+ -> 1-hydroxy-2-methyl-2-(E)-butenyl 4-diphosphate + H2O in the cytosol. 2C-methyl-D-erythritol 2,4 cyclodiphosphate dehydratase, encoded by WP_021287531.1.
Subsystem: Polyprenyl Metabolism

- H+ + Nicotinamide adenine dinucleotide - reduced + Menaquinone 7 -> Nicotinamide adenine dinucleotide + Menaquinol 7 in the cytosol. NADH dehydrogenase  Menaquinone 7  no proton, encoded by WP_021287126.1 or WP_021287303.1.
- 2 H+ [cytosol] + Nitrate [cytosol] + Menaquinol 7 [cytosol] -> H2O [cytosol] + Nitrite [cytosol] + 2 H+ [extracellular space] + Menaquinone 7 [cytosol]. Nitrate reductase, no gene assigned.
Subsystem: Membrane bioenergetics

- H+ + Ammonia <-> Ammonium in the cytosol. Ammomnium proton dissociation, spontaneous (no gene).
Subsystem: Other

- ATP + H2O -> ADP + H+ + Phosphate in the cytosol. Nucleoside-triphosphatase (ATP) (EC 3.6.4.9), encoded by WP_021286976.1 or WP_031347865.1.
- ATP + H2O -> ADP + H+ + Phosphate in the cytosol. ATP maintenance requirement (EC 3.6.1.15, 3.6.1.3, 3.6.1.5), spontaneous (no gene).
Subsystem: Biomass and maintenance functions

- Nitrate + Reduced thioredoxin -> H2O + Nitrite + Oxidized thioredoxin in the cytosol. NTRARz, encoded by WP_021286949.1.
Subsystem: Nitrite metabolism

- Coenzyme A + FMN + H+ + Pyruvate -> Acetyl-CoA + CO2 + Reduced FMN in the cytosol. PDH2, encoded by WP_021287466.1 and WP_021287467.1 and WP_021287468.1 and WP_021287469.1.
Subsystem: Glycolysis

- H+ + Pyruvate + Lipoamide -> CO2 + S-Acetyldihydrolipoamide in the cytosol. Pyruvate dehydrogenase (lipoamide) (EC 1.2.4.1), no gene assigned.
- Coenzyme A + S-Acetyldihydrolipoamide <-> Acetyl-CoA + Dihydrolipoamide in the cytosol. Pyruvate dehydrogenase (dihydrolipoamide) reversible (EC 2.3.1.12), no gene assigned.
Subsystem: Gluconeogenesis

- ATP + Diphosphate -> ADP + Inorganic triphosphate in the cytosol. Polyphosphate kinase, encoded by WP_021286886.1 or WP_021287807.1.
- ATP + Phosphate -> ADP + Diphosphate in the cytosol. Polyphosphate kinase, encoded by WP_021287807.1.
Subsystem: Respiration

- H+ [extracellular space] + Phenylpropanoate [extracellular space] <-> H+ [cytosol] + Phenylpropanoate [cytosol]. 3-phenylpropionate transport via proton symport, reversible, encoded by WP_021287857.1.
Subsystem: Putative Transporters

- ATP + N2-Formyl-N1-(5-phospho-D-ribosyl)glycinamide + L-Glutamine + H2O -> ADP + 2-(Formamido)-N1-(5-phospho-D-ribosyl)acetamidine + L-Glutamate + 2 H+ + Phosphate in the cytosol. Phosphoribosylformylglycinamidine synthase (EC 6.3.5.3), encoded by WP_021286869.1 and WP_021286870.1 and WP_021287039.1.
- ATP + 2-(Formamido)-N1-(5-phospho-D-ribosyl)acetamidine -> ADP + 5-amino-1-(5-phospho-D-ribosyl)imidazole + H+ + Phosphate in the cytosol. Phosphoribosylaminoimidazole synthetase (EC 6.3.3.1), encoded by WP_021288481.1.
Subsystem: Nucleotides and nucleic acids

- D-Fructose 6-phosphate + UDPglucose -> H+ + Sucrose 6-phosphate + UDP in the cytosol. Sucrose phosphate synthase (EC 2.4.1.14), encoded by WP_021287960.1.
Subsystem: Glycogen and sucrose metabolism

- H+ + Nicotinamide adenine dinucleotide phosphate - reduced + Succinyl-CoA <-> Coenzyme A + Nicotinamide adenine dinucleotide phosphate + Succinic semialdehyde in the cytosol. Succinyl-coA reductase (NADPH) (EC 1.2.1.76), no gene assigned.
Subsystem: Oxidoreduction of electron transfer metabolites

- DTDP-L-rhamnose + Nicotinamide adenine dinucleotide phosphate <-> DTDP-4-dehydro-6-deoxy-L-mannose + H+ + Nicotinamide adenine dinucleotide phosphate - reduced in the cytosol. DTDP-4-dehydrorhamnose reductase (EC 1.1.1.133), encoded by WP_021288257.1.
Subsystem: Lipopolysaccharide biosynthesis

- DUMP + Reduced FMN + 5,10-Methylenetetrahydrofolate -> DTMP + FMN + 5,6,7,8-Tetrahydrofolate in the cytosol. TMDSf (EC 2.1.1.45), encoded by WP_021286780.1.
Subsystem: Nucleotide interconversion